Pathway: Nucleotide excision repair - Aedoeadaptatus ivorii
KEGG pathway piv03420
Organism: Aedoeadaptatus ivorii (Prokaryotes > Bacteria > other Bacillota > Aedoeadaptatus)
Projected from a reference pathway through KEGG orthologs, so not all of it need apply to this organism.
Class: Genetic Information Processing > Replication and repair

## Genes
mfd (NCTC13079_00536): Transcription-repair-coupling factor [K03723; EC 5.6.2.4]
uvrA_1 (NCTC13079_01017): Excinuclease ABC subunit A [K03701]
uvrB (NCTC13079_01018): Excinuclease ABC subunit B [K03702]
uvrC_1 (NCTC13079_00483): Excinuclease ABC subunit C [K03703]
uvrC_2 (NCTC13079_00667): Excinuclease ABC subunit C [K03703]
pcrA_2 (NCTC13079_00957): ATP-dependent DNA helicase pcrA [K03657; EC 5.6.2.4]
pcrA_1 (NCTC13079_00493): ATP-dependent DNA helicase pcrA [K03657; EC 5.6.2.4]
polA (NCTC13079_00631): DNA polymerase I [K02335; EC 2.7.7.7]
ligA (NCTC13079_00956): DNA ligase [K01972; EC 6.5.1.2]
NCTC13079_01057: bifunctional ATP-dependent DNA helicase/DNA polymerase III subunit epsilon [K10844; EC 5.6.2.3]
